A KEGG organism pathway
Organism: Mycobacterium florentinum (Prokaryotes > Bacteria > Actinomycetota > Mycobacterium)
Projected from a reference pathway through KEGG orthologs, so not all of it need apply to this organism.

## Reaction sequence 1
1. D-Glucose 1-phosphate => dTDP-glucose. dTTP + D-Glucose 1-phosphate <=> Diphosphate + dTDP-glucose (R02328, EC 2.7.7.24). Catalysed by glucose-1-phosphate thymidylyltransferase: rmlA (MFLOJ_29590).
2. dTDP-glucose => dTDP-4-oxo-6-deoxy-D-glucose. dTDP-glucose <=> dTDP-4-oxo-6-deoxy-D-glucose + H2O (R06513, EC 4.2.1.46). Catalysed by dTDP-glucose 4,6-dehydratase: rmlB1 (MFLOJ_24960).
3. dTDP-4-oxo-6-deoxy-D-glucose <=> dTDP-4-dehydro-beta-L-rhamnose (R06514, EC 5.1.3.13). Catalysed by dTDP-4-dehydrorhamnose 3,5-epimerase: rmlC (MFLOJ_24970), MFLOJ_46550.
4. dTDP-4-dehydro-beta-L-rhamnose => dTDP-L-rhamnose. dTDP-L-rhamnose + NADP+ <=> dTDP-4-dehydro-beta-L-rhamnose + NADPH + H+ (R02777, EC 1.1.1.133). Catalysed by dTDP-4-dehydrorhamnose reductase: rmlD (MFLOJ_22130).

## Further reactions
  dTDP-6-deoxy-beta-L-talose <=> dTDP-L-rhamnose (R10279, EC 5.1.3.25). Catalysed by dTDP-L-rhamnose 4-epimerase: galE3 (MFLOJ_27150), MFLOJ_10910.

## Compounds on the reference map, across all species
D-Glucose 1-phosphate; dTDP-4-dehydro-beta-L-rhamnose; dTDP-glucose; dTDP-6-deoxy-beta-L-talose; dTDP-L-rhamnose; dTDP-4-amino-4,6-dideoxy-D-glucose; dTDP-D-glucuronate; dTDP-3,4-dioxo-2,6-dideoxy-D-glucose; dTDP-D-fucose; dTDP-4-dimethylamino-4,6-dideoxy-5-C-methyl-D-allose; dTDP-4-oxo-5-C-methyl-L-rhamnose; dTDP-4-amino-4,6-dideoxy-5-C-methyl-D-allose; dTDP-4-oxo-6-deoxy-D-glucose; dTDP-3-oxo-6-deoxy-D-glucose; dTDP-3-oxo-4,6-dideoxy-D-glucose; dTDP-3-amino-3,4,6-trideoxy-D-glucose; dTDP-D-desosamine; dTDP-6-deoxy-D-allose; dTDP-3-methyl-4-oxo-2,6-dideoxy-L-allose; dTDP-L-mycarose; Maltol; dTDP-L-megosamine; dTDP-L-olivose; dTDP-L-oleandrose; dTDP-4-oxo-2,6-dideoxy-D-glucose; dTDP-3-amino-3,6-dideoxy-D-glucose; dTDP-4-oxo-6-deoxy-D-allose; dTDP-4-oxo-2,6-dideoxy-L-mannose; dTDP-4-oxo-2,6-dideoxy-D-allose; dTDP-D-mycaminose; dTDP-3-amino-2,3,6-trideoxy-4-keto-D-glucose; dTDP-5-dimethyl-L-lyxose; dTDP-3-oxo-2,6-dideoxy-D-glucose; dTDP-2,6-dideoxy-D-kanosamine; dTDP-D-angolosamine; dTDP-4-oxo-2,3,6-trideoxy-D-glucose; dTDP-4-amino-2,3,4,6-tetradeoxy-D-glucose; dTDP-D-forosamine; dTDP-3-methyl-4-oxo-2,6-dideoxy-D-glucose; dTDP-3-amino-3,6-dideoxy-alpha-D-galactopyranose; dTDP-3-dimethylamino-3,6-dideoxy-alpha-D-galactopyranose; dTDP-3-dehydro-6-deoxy-alpha-D-galactopyranose; dTDP-3-acetamido-3,6-dideoxy-alpha-D-galactopyranose; dTDP-alpha-D-fucofuranose; dTDP-3-O-methyl-4-oxo-2,6-dideoxy-L-mannose; dTDP-3-N,N-dimethylamino-2,3,6-trideoxy-4-keto-D-glucose; dTDP-3-N,N-dimethylamino-4-oxo-2,3,6-trideoxy-L-allose; dTDP-4-hydroxyamino-4,6-dideoxy-alpha-D-glucose; dTDP-4-deoxy-4-thio-alpha-D-digitoxose; dTDP-3-O-methyl-beta-L-rhamnose; dTDP-4-oxo-alpha-D-xylose; dTDP-4-oxo-2-deoxy-alpha-D-pentos-2-ene; dTDP-4-oxo-2-deoxy-beta-L-xylose; dTDP-4-amino-2,4-dideoxy-beta-L-xylose; dTDP-4-methylamino-2,4-dideoxy-beta-L-xylose; dTDP-4-ethylamino-3-O-methyl-2,4-dideoxy-L-threo-pentopyranose; dTDP-3-methyl-4-oxo-alpha-D-ribopyranose; dTDP-madurosamine

This pathway is Polyketide sugar unit biosynthesis - Mycobacterium florentinum.
KEGG pathway mfj00523
Class: Metabolism > Metabolism of terpenoids and polyketides

## Modules complete in this genome
  dTDP-L-Rha biosynthesis, Glc-1P => dTDP-L-Rha (M00793)

## Related pathways
  Novobiocin biosynthesis; Amino sugar and nucleotide sugar metabolism; Streptomycin biosynthesis; Biosynthesis of enediyne antibiotics
